One subsystem of phaeogem Fistulifera solaris, a genome-scale metabolic model of Fistulifera solaris: 3 reactions and 11 genes.

reaction | equation | compartment | EC | gene rule | PMID
1,4-beta-D-mannan mannanohydrolase | a β-(1,4)-D-mannan + H2O → 2 a β-(1,4)-mannan oligosaccharide | cytosol | - | FisN_21Hh065 and FisN_21Lh065 | -
phosphomannomutase | α-D-mannose 1-phosphate ⇌ D-mannopyranose 6-phosphate | cytosol | - | (FisN_25Hh182 and FisN_25Lh182) or (FisN_24Hh151 and FisN_24Lh151) or (FisN_21Lh270 and FisN_21Hh270) | -
mannose-6-phosphate isomerase | D-mannopyranose 6-phosphate ⇌ β-D-fructofuranose 6-phosphate | cytosol | - | (FisN_9Hh336 and FisN_9Lh336) or (FisN_4Hu563) | -

Genes: FisN_21Hh065, FisN_21Lh065, FisN_9Hh336, FisN_9Lh336, FisN_4Hu563, FisN_25Hh182, FisN_25Lh182, FisN_24Hh151, FisN_24Lh151, FisN_21Lh270, FisN_21Hh270

Subsystem: beta-(1,4)-mannan degradation